# Bacterial chemotaxis - Escherichia fergusonii
KEGG pathway efe02030
Organism: Escherichia fergusonii (Prokaryotes > Bacteria > Enterobacteria > Escherichia)
The steps and any description are KEGG's general ones. This genome's genes are matched to them by orthology.
Class: Cellular Processes > Cell motility

## Interactions and regulation (reference wiring, genes placed by orthology)
* cheA activates cheY, cheB and EFER_0899 [cheV] by phosphorylation.
* cheB activates and inhibits tsr/tar and aer by demethylation.
* aer activates the complex of cheW + cheA.
* tsr/tar activates the complex of cheW + cheA.
* cheY acts indirectly on the complex of fliN + fliM + fliG.
* The complex of fliN + fliM + fliG acts indirectly on the complex of motA + mbhA/motB.
* cheR activates and inhibits tsr/tar and aer by methylation.
* cheZ inhibits cheY by dephosphorylation.
* fliN inhibits cheY by dephosphorylation.
* Maltose activates malE.
* malE activates tar.
* tar activates the complex of cheW + cheA.
* D-Ribose activates rbsB.
* D-Galactose activates mglB.
* Dipeptide activates dppA.
* Serine activates tsr.
* tsr activates the complex of cheW + cheA.
* L-Aspartate activates tar.

## Genes
* tsr (EFER_3055): methyl-accepting chemotaxis protein I, serine sensor receptor [K05874]
* tar (EFER_1141): methyl-accepting chemotaxis protein II [K05875]
* aer (EFER_3024): fused signal transducer for aerotaxis sensory component; methyl accepting chemotaxis component [K03776]
* malE (EFER_4126): maltose transporter subunit; periplasmic-binding component of ABC superfamily [K10108]
* rbsB (EFER_4050): D-ribose transporter subunit; periplasmic-binding compoent of ABC superfamily [K10439]
* mglB (EFER_2235): methyl-galactoside transporter subunit; periplasmic-binding component of ABC superfamily [K10540]
* dppA (EFER_3541): dipeptide transporter; periplasmic-binding component of ABC superfamily [K12368]
* cheA (EFER_1133): fused chemotactic sensory histidine kinase in two-component regulatory system with CheB and CheY: sensory histidine kinase; signal sensing protein [K03407; EC 2.7.13.3]
* cheW (EFER_1134): purine-binding chemotaxis protein [K03408]
* cheY (EFER_1144): chemotaxis regulator transmitting signal to flagellar motor component [K03413]
* cheZ (EFER_1145): chemotaxis regulator, protein phosphatase for CheY [K03414]
* cheB (EFER_1143): fused chemotaxis regulator; protein-glutamate methylesterase in two-component regulatory system with CheA [K03412; EC 3.1.1.61, 3.5.1.44]
* EFER_0899: putative chemotaxis protein (cheV-like) [K03415]
* cheR (EFER_1142): chemotaxis regulator, protein-glutamate methyltransferase [K00575; EC 2.1.1.80]
* fliG (EFER_1924): flagellar motor switching and energizing component [K02410]
* fliM (EFER_1930): flagellar motor switching and energizing component [K02416]
* fliN (EFER_1931): flagellar motor switching and energizing component [K02417]
* motA (EFER_1131): proton conductor component of flagella motor [K02556]
* mbhA (EFER_2750): flagellar system protein [K02557]
* motB (EFER_1132): protein that enables flagellar motor rotation [K02557]
